Carbohydrate-active enzymes of one genome, by CAZy family (locus or protein name [GenBank protein]).
Glycoside Hydrolases (GH) in 93 proteins; GlycosylTransferases (GT) in 50 proteins; Polysaccharide Lyases (PL) in 6 proteins; Carbohydrate Esterases (CE) in 8 proteins; Carbohydrate-Binding Modules (CBM) in 15 proteins

GH1 (1): NYR96_04650 [WOB35882.1]
GH2 (5): NYR96_18110 [WOB34336.1]; NYR96_16825 [WOB34105.1]; NYR96_08495 [WOB36551.1]; NYR96_21410 [WOB37356.1]; NYR96_19915 [WOB34660.1]
GH3 (6): NYR96_09295 [WOB36700.1]; NYR96_13760 [WOB33546.1]; NYR96_03935 [WOB35752.1]; NYR96_16835 [WOB34106.1]; NYR96_21350 [WOB34918.1]; NYR96_08660 (NagZ) [WOB36579.1]
GH4 (1): NYR96_16860 [WOB34110.1]
GH5 (5): NYR96_00145 [WOB35074.1]; NYR96_00155 [WOB35076.1]; NYR96_00140 [WOB37367.1]; NYR96_00150 [WOB35075.1]; NYR96_13745 [WOB33544.1]
GH5+CBM2 (1): NYR96_19370 [WOB34560.1]
GH5+CBM63 (1): NYR96_19305 [WOB34548.1]
GH6 (1): NYR96_17365 [WOB34201.1]
GH9 (1): NYR96_15615 [WOB33890.1]
GH10 (2): NYR96_21420 [WOB34931.1]; NYR96_21405 [WOB34929.1]
GH12 (2): NYR96_20110 [WOB34695.1]; NYR96_20115 [WOB37337.1]
GH13 (4): NYR96_01000 [WOB35229.1]; NYR96_20210 [WOB34709.1]; NYR96_01005 (TreS) [WOB35230.1]; NYR96_02495 (TreY) [WOB35501.1]
GH15 (2): NYR96_17485 [WOB34221.1]; NYR96_20745 [WOB34809.1]
GH16 (1): NYR96_08355 [WOB36527.1]
GH18 (1): NYR96_16815 [WOB34103.1]
GH20 (1): NYR96_16820 [WOB34104.1]
GH23 (3): NYR96_15235 [WOB33819.1]; NYR96_10415 [WOB36907.1]; NYR96_19970 [WOB34670.1]
GH23+CBM50 (1): NYR96_07200 [WOB36335.1]
GH28 (2): NYR96_14955 [WOB33766.1]; NYR96_19675 [WOB34616.1]
GH29 (1): NYR96_16810 [WOB34102.1]
GH29+CBMnc+CBM32 (1): NYR96_08490 [WOB37211.1]
GH30 (1): NYR96_07760 [WOB36424.1]
GH31 (1): NYR96_13860 [WOB33564.1]
GH33 (1): NYR96_16950 [WOB34125.1]
GH35 (4): NYR96_16875 [WOB34113.1]; NYR96_15710 [WOB33908.1]; NYR96_13865 [WOB33565.1]; NYR96_16845 [WOB34107.1]
GH37 (1): NYR96_19330 (TreA) [WOB34553.1]
GH39 (1): NYR96_20595 [WOB34781.1]
GH43 (3): NYR96_15670 [WOB33900.1]; NYR96_19325 [WOB34552.1]; NYR96_21440 [WOB34935.1]
GH43+CBM91 (2): NYR96_01075 [WOB35243.1]; NYR96_21345 [WOB37355.1]
GH53 (2): NYR96_18830 [WOB34464.1]; NYR96_08500 [WOB36552.1]
GH67 (1): NYR96_21330 [WOB34915.1]
GH73 (1): NYR96_12850 (FlgJ) [WOB33386.1]
GH74 (1): NYR96_13875 [WOB33567.1]
GH77 (1): NYR96_02490 (MalQ) [WOB35500.1]
GH84 (1): NYR96_03645 [WOB35702.1]
GH89 (1): NYR96_19920 [WOB34661.1]
GH92 (4): NYR96_07775 [WOB36427.1]; NYR96_21955 [WOB37363.1]; NYR96_16870 [WOB34112.1]; NYR96_20310 [WOB34728.1]
GH94 (1): NYR96_21175 [WOB37350.1]
GH95 (1): NYR96_13855 [WOB33563.1]
GH97 (1): NYR96_18115 [WOB34337.1]
GH103 (2): NYR96_21605 [WOB34959.1]; NYR96_19680 (MltB) [WOB34617.1]
GH113 (1): NYR96_05690 [WOB36069.1]
GH121 (1): NYR96_15675 [WOB33901.1]
GH125 (1): NYR96_16865 [WOB34111.1]
GH144 (1): NYR96_14645 [WOB33709.1]
GH146 (1): NYR96_15655 [WOB33897.1]
GH186 (1): NYR96_21545 [WOB34952.1]
GHnc (6): NYR96_04000 [WOB35764.1]; NYR96_02970 [WOB37144.1]; NYR96_02720 [WOB35541.1]; NYR96_22275 [WOB37412.1]; NYR96_07460 (MltG) [WOB36378.1]; NYR96_19685 [WOB34618.1]
GT1 (2): NYR96_15845 [WOB33932.1]; NYR96_03680 [WOB35709.1]
GT2 (11): NYR96_19400 (MdoH) [WOB34564.1]; NYR96_15855 [WOB33934.1]; NYR96_04310 [WOB35822.1]; NYR96_03745 [WOB35721.1]; NYR96_14255 [WOB33638.1]; NYR96_04770 [WOB35902.1]; NYR96_05670 [WOB36065.1]; NYR96_05680 [WOB36067.1]; NYR96_05360 [WOB36012.1]; NYR96_16700 [WOB34083.1]; NYR96_20775 [WOB34815.1]
GT2+GT2 (1): NYR96_12970 [WOB37258.1]
GT2+GTnc (1): NYR96_17050 [WOB34144.1]
GT4 (8): NYR96_14225 [WOB33632.1]; NYR96_05300 [WOB36001.1]; NYR96_07070 [WOB37188.1]; NYR96_14220 [WOB33631.1]; NYR96_04660 [WOB35883.1]; NYR96_05320 [WOB36005.1]; NYR96_15910 [WOB33944.1]; NYR96_20320 [WOB34730.1]
GT5 (1): NYR96_02475 (GlgA) [WOB35497.1]
GT9 (1): NYR96_07240 [WOB36342.1]
GT19 (1): NYR96_09075 (LpxB) [WOB37217.1]
GT20 (1): NYR96_17490 (OtsA) [WOB34222.1]
GT25 (1): NYR96_01335 [WOB35293.1]
GT26 (1): NYR96_15885 [WOB33939.1]
GT28 (1): NYR96_05905 (MurG) [WOB37177.1]
GT30 (1): NYR96_20335 (WaaA) [WOB34733.1]
GT32 (1): NYR96_15590 [WOB33885.1]
GT41 (1): NYR96_06600 [WOB36236.1]
GT51 (4): NYR96_16705 (MtgA) [WOB34084.1]; NYR96_07560 (PbpC) [WOB37197.1]; NYR96_17045 (MrcB) [WOB34143.1]; NYR96_18505 [WOB34403.1]
GT70 (1): NYR96_15895 [WOB33941.1]
GT84+GH189+GH94 (1): NYR96_00230 [WOB37116.1]
GT94 (1): NYR96_15905 [WOB33943.1]
GT119 (2): NYR96_19655 (RodA) [WOB34613.1]; NYR96_05900 (FtsW) [WOB36107.1]
GT121 (2): NYR96_20325 [WOB34731.1]; NYR96_04305 [WOB35821.1]
GT138 (1): NYR96_21960 [WOB35025.1]
GT140 (1): NYR96_12960 (fragment) [WOB33406.1]
GTnc (3): NYR96_20050 [WOB34683.1]; NYR96_05640 [WOB36060.1]; NYR96_12430 [WOB33310.1]
PL1 (3): NYR96_14940 [WOB33764.1]; NYR96_05500 [WOB36036.1]; NYR96_16455 [WOB34038.1]
PL3 (1): NYR96_02860 [WOB37142.1]
PL4 (1): NYR96_20120 [WOB34696.1]
PL10 (1): NYR96_00820 (PelA) [WOB35196.1]
CE4 (1): NYR96_01780 (PuuE) [WOB35375.1]
CE8 (1): NYR96_00815 [WOB35195.1]
CE9 (1): NYR96_19950 (NagA) [WOB34666.1]
CE11 (1): NYR96_05935 (LpxC) [WOB36113.1]
CE12 (2): NYR96_01100 [WOB35248.1]; NYR96_01040 [WOB35236.1]
CE20 (2): NYR96_13870 [WOB33566.1]; NYR96_21335 [WOB34916.1]
CBM48+GH13 (5): NYR96_17670 (GlgX) [WOB34256.1]; NYR96_01010 (GlgB) [WOB37123.1]; NYR96_02485 (TreZ) [WOB35499.1]; NYR96_02505 (GlgX) [WOB35503.1]; NYR96_02480 [WOB35498.1]
CBM50 (3): NYR96_14080 [WOB33603.1]; NYR96_04280 [WOB35816.1]; NYR96_04075 [WOB35777.1]

Together, these records describe Xanthomonas hortorum pv. pelargonii 22-322.